Phosphatidylethanolamine biosynthesis in Gordonia desulfuricans

Class: Phospholipid metabolism. Proteins placed by automatic annotation (unreviewed entries).

Sub-pathway: phosphatidylethanolamine from CDP-diacylglycerol
Step 2 of 2: phosphatidylserine decarboxylase (EC 4.1.1.65). Genes: psd (GYA93_21550, A0A7K3LV12)
  a 1,2-diacyl-sn-glycero-3-phospho-L-serine + H(+) = a 1,2-diacyl-sn-glycero-3-phosphoethanolamine + CO2 [RHEA:20828]
